One subsystem of AGORA2 Staphylococcus equorum subsp equorum Mu2, a genome-scale metabolic model of Staphylococcus equorum subsp equorum Mu2, version 2.01: 35 reactions and 43 genes.

reaction | equation | compartment | EC | gene rule | PMID
6-phospho-beta-glucosidase | H2O + Salicin 6-phosphate => 2-(Hydroxymethyl)phenol + D-Glucose 6-phosphate | cytosol | 3.2.1.86 | g.24945.CDS.496 | -
alpha-D-Glucose 6-phosphate ketol-isomerase | D-Glucose 6-phosphate <=> beta-D-glucose 6-phosphate | cytosol | 5.3.1.9 | g.24945.CDS.1840 | -
beta-D-Glucose 6-phosphate ketol-isomerase | beta-D-glucose 6-phosphate <=> D-Fructose 6-phosphate | cytosol | 5.3.1.9 | g.24945.CDS.1840 | -
Phosphofructokinase | ATP + D-Fructose 6-phosphate => ADP + D-Fructose 1,6-bisphosphate + H+ | cytosol | 2.7.1.11 | 1159488.5.2603_22.peg | -
Fructose-Bisphosphate Aldolase | D-Fructose 1,6-bisphosphate <=> Dihydroxyacetone phosphate + Glyceraldehyde 3-phosphate | cytosol | 4.1.2.13 | 1159488.5.226_5.peg or 1159488.5.774_4.peg | -
Triose-Phosphate Isomerase | Dihydroxyacetone phosphate <=> Glyceraldehyde 3-phosphate | cytosol | 5.3.1.1 | 1159488.5.1677_45.peg | -
Glyceraldehyde-3-Phosphate Dehydrogenase | Glyceraldehyde 3-phosphate + NAD+ + phosphate <=> 3-Phospho-D-glyceroyl phosphate + H+ + NADH | cytosol | 1.2.1.12, 1.2.1.59 | 1159488.5.1675_11.peg | -
Acylphosphatase | 3-Phospho-D-glyceroyl phosphate + H2O => 3-Phospho-D-glycerate + H+ + phosphate | cytosol | 3.6.1.7 | g.24945.CDS.1972 | -
Phosphoglycerate Kinase | 3-Phospho-D-glycerate + ATP <=> 3-Phospho-D-glyceroyl phosphate + ADP | cytosol | 2.7.2.3 | 1159488.5.1676_30.peg | -
Diphosphoglyceromutase | 3-Phospho-D-glyceroyl phosphate <=> 2,3-bisphosphonato-D-glycerate(5-) + H+ | cytosol | 5.4.2.4 | g.24945.CDS.1572 | -
D-Glyceraldehyde-3-phosphate:NADP+ oxidoreductase(phosphorylating) | Glyceraldehyde 3-phosphate + NADP+ + phosphate <=> 3-Phospho-D-glyceroyl phosphate + H+ + NADPH | cytosol | 1.2.1.13, 1.2.1.59 | 1159488.5.2593_15.peg | -
Phosphoglycerate Mutase | D-Glycerate 2-phosphate <=> 3-Phospho-D-glycerate | cytosol | 5.4.2.1, 5.4.2.11, 5.4.2.12 | 1159488.5.1678_34.peg or 1159488.5.511_33.peg | -
Fructose-Bisphosphatase | D-Fructose 1,6-bisphosphate + H2O => D-Fructose 6-phosphate + phosphate | cytosol | 3.1.3.11 | 1159488.5.585_9.peg | -
Glucose-6-Phosphate Isomerase | D-Glucose 6-phosphate <=> D-Fructose 6-phosphate | cytosol | 5.3.1.9 | 1159488.5.1825_27.peg | -
Phosphoglucomutase | D-Glucose 1-phosphate <=> D-Glucose 6-phosphate | cytosol | 5.4.2.2, 5.4.2.5, 5.4.2.8 | - | -
Salicin 6 phosphate glucohydrolase | H2O + Salicin 6-phosphate => 2-(Hydroxymethyl)phenol + beta-D-glucose 6-phosphate | cytosol | 3.2.1.86 | g.24945.CDS.496 or g.24945.CDS.496 | -
Arbutin 6-phosphate glucohydrolase | Arbutin 6-phosphate + H2O => D-Glucose 6-phosphate + Hydroquinone | cytosol | 3.2.1.86 | g.24945.CDS.496 | -
Arbutin 6-phosphate glucohydrolase | Arbutin 6-phosphate + H2O => beta-D-glucose 6-phosphate + Hydroquinone | cytosol | 3.2.1.86 | g.24945.CDS.496 or g.24945.CDS.496 | -
alcohol dehydrogenase (ethanol) | Ethanol + NAD+ <=> Acetaldehyde + H+ + NADH | cytosol | 1.1.1.1, 1.1.1.71 | (g.24945.CDS.1460 or g.24945.CDS.151) or (g.24945.CDS.151 or g.24945.CDS.1460) | -
Aldehyde Dehydrogenase (Acetaldehyde, NAD) | Acetaldehyde + H2O + NAD+ => Acetate + 2 H+ + NADH | cytosol | 1.2.1.3, 1.2.1.5 | g.24945.CDS.222 or g.24945.CDS.525 or g.24945.CDS.643 | -
Acetyl Coenzyme A Synthetase | Acetate + ATP + CoA => Acetyl-CoA + AMP + Diphosphate | cytosol | 6.2.1.1 | g.24945.CDS.2140 or g.24945.CDS.410 | -
pyruvate dehydrogenase (dihydrolipoamide) reversible | S-Acetyldihydrolipoamide + CoA <=> Acetyl-CoA + dihydrolipoamide | cytosol | 2.3.1.12 | g.24945.CDS.2429 | -
pyruvate dehydrogenase (dihydrolipoamide dehydrogenase) | dihydrolipoamide + NAD+ => H+ + lipoamide + NADH | cytosol | 1.8.1.4 | g.24945.CDS.1985 or g.24945.CDS.2263 or (g.24945.CDS.1770 or g.24945.CDS.1628) | -
Thiamin diphosphate carboxylase | Acetaldehyde + Thiamine diphosphate <=> Hydroxy ethyl Thiamin diphosphate | cytosol | - | (g.24945.CDS.623 or g.24945.CDS.2373) or (g.24945.CDS.623 or g.24945.CDS.2373) | -
aldehyde dehydrogenase D glyceraldehyde NAD | D-Glyceraldehyde + H2O + NAD+ => D-glycerate + 2 H+ + NADH | cytosol | - | g.24945.CDS.525 or g.24945.CDS.643 or g.24945.CDS.222 | -
6-phospho-beta-glucosidase | 6-Phospho-beta-D-glucosyl-(1,4)-D-glucose + H2O => D-Glucose 6-phosphate + D-glucose | cytosol | 3.2.1.86 | g.24945.CDS.496 or g.24945.CDS.496 | -
aldose 1-epimerase (glucose), reversible | beta D-glucose <=> D-glucose | cytosol | 5.1.3.3 | g.24945.CDS.804 | -
Hexokinase (D-Glucose:ATP) | ATP + D-glucose => ADP + D-Glucose 6-phosphate + H+ | cytosol | 2.7.1.1, 2.7.1.2 | 1159488.5.peg.2462 | -
Enolase | D-Glycerate 2-phosphate <=> H2O + Phosphoenolpyruvate | cytosol | 4.2.1.11 | 1159488.5.1679_3.peg | -
Pyruvate Kinase | ADP + H+ + Phosphoenolpyruvate => ATP + Pyruvate | cytosol | 2.7.1.40 | 1159488.5.2602_36.peg | -
L-Lactate Dehydrogenase | L-lactate + NAD+ <=> H+ + NADH + Pyruvate | cytosol | 1.1.1.27 | (g.24945.CDS.376 or g.24945.CDS.2496) or (g.24945.CDS.2496 or g.24945.CDS.376) | -
Pyruvate,phosphate dikinase. | ATP + phosphate + Pyruvate => AMP + H+ + Phosphoenolpyruvate + Diphosphate | cytosol | 2.7.9.1 | g.24945.CDS.817 | -
fructose-1-phosphate kinase | ATP + D-Fructose 1-phosphate => ADP + D-Fructose 1,6-bisphosphate + H+ | cytosol | 2.7.1.56 | 1159488.5.peg.1533 | -
ATPD-glucose 6-phosphotransferase | ATP + beta D-glucose => ADP + beta-D-glucose 6-phosphate + H+ | cytosol | 2.7.1.1 | g.24945.CDS.2408 | -
Phosphofructokinase | ATP + D-Tagatose 6-phosphate => ADP + H+ + D-Tagatose 1,6-biphosphate | cytosol | 2.7.1.11 | (unknown gene and g.24945.CDS.999) or g.24945.CDS.2680 or (g.24945.CDS.1517 or g.24945.CDS.1603) or g.24945.CDS.466 | -

Subsystem: Glycolysis/gluconeogenesis